Carbohydrate metabolism > plastidial glycolysis > triosephosphate isomerase
Punica granatum, MapMan bin assignment (PLAZA 5.0)

Identifier: 3.12.3
Parent bin: Carbohydrate metabolism > plastidial glycolysis

Genes assigned to this bin (1):
- PGR142G4237
